Organism: Weissella thailandensis. Proteins placed by automatic annotation (unreviewed entries).

Sub-pathway: L-homoserine from L-aspartate
Step 1 of 3: aspartate kinase (EC 2.7.2.4). Genes: FOL01_0624 (A0A1L6RAF0)
  L-aspartate + ATP = 4-phospho-L-aspartate + ADP [RHEA:23776]
Step 2 of 3: aspartate-semialdehyde dehydrogenase (EC 1.2.1.11). Genes: asd (FOL01_0632, A0A1L6RAA6)
  L-aspartate 4-semialdehyde + phosphate + NADP(+) = 4-phospho-L-aspartate + NADPH + H(+) [RHEA:24284]
Step 3 of 3: homoserine dehydrogenase (EC 1.1.1.3). Genes: FOL01_0262 (A0A1L6R9A5), FOL01_1978 (A0A1L6RE47)
  L-homoserine + NADP(+) = L-aspartate 4-semialdehyde + NADPH + H(+) [RHEA:15761]

Pathway: L-methionine biosynthesis via de novo pathway (amino-acid biosynthesis) in Weissella thailandensis.
